A KEGG organism pathway
Organism: Cronobacter turicensis (Prokaryotes > Bacteria > Enterobacteria > Cronobacter)
The steps and any description are KEGG's general ones. This genome's genes are matched to them by orthology.

[Reaction sequence 1]
(1) L-Aspartate => Iminoaspartate. L-Aspartate + Oxygen <=> Iminoaspartate + Hydrogen peroxide (R00481, EC 1.4.3.16). Catalysed by L-aspartate oxidase: nadB (CTU_31650).
(2) Iminoaspartate => Quinolinate. Quinolinate + 2 H2O + Orthophosphate <=> Iminoaspartate + Glycerone phosphate (R04292, EC 2.5.1.72). Catalysed by quinolinate synthase: nadA (CTU_13500).
(3) Quinolinate => Nicotinate D-ribonucleotide. Nicotinate D-ribonucleotide + Diphosphate + CO2 <=> Quinolinate + 5-Phospho-alpha-D-ribose 1-diphosphate (R03348, EC 2.4.2.19). Catalysed by nicotinate-nucleotide pyrophosphorylase (carboxylating): nadC (CTU_07410).
(4) Nicotinate D-ribonucleotide <=> Deamino-NAD+. ATP + Nicotinate D-ribonucleotide <=> Diphosphate + Deamino-NAD+ (R03005, EC 2.7.7.1, 2.7.7.18). Catalysed by nicotinate-nucleotide adenylyltransferase: nadD (CTU_12720); HTH-type transcriptional regulator, transcriptional repressor of NAD biosynthesis genes: nadR (CTU_06040).
(5) Deamino-NAD+ => NAD+. ATP + Deamino-NAD+ + Ammonia <=> AMP + Diphosphate + NAD+ (R00189, EC 6.3.1.5). Catalysed by NAD+ synthase: nadE (CTU_18250).

[Further reactions]
- Succinate semialdehyde => Succinate. Succinate semialdehyde + NAD+ + H2O <=> Succinate + NADH + H+ (R00713, EC 1.2.1.16, 1.2.1.24). Catalysed by succinate-semialdehyde dehydrogenase / glutarate-semialdehyde dehydrogenase: gabD (CTU_03500); succinate-semialdehyde dehydrogenase: yneI (CTU_21660).
- Succinate semialdehyde => Succinate. Succinate semialdehyde + NADP+ + H2O <=> Succinate + NADPH + H+ (R00714, EC 1.2.1.16, 1.2.1.79). Catalysed by succinate-semialdehyde dehydrogenase / glutarate-semialdehyde dehydrogenase: gabD; succinate-semialdehyde dehydrogenase: yneI.
- Nicotinate D-ribonucleotide <=> Nicotinate. Nicotinate D-ribonucleotide + Diphosphate + ADP + Orthophosphate <=> Nicotinate + 5-Phospho-alpha-D-ribose 1-diphosphate + ATP + H2O + H+ (R01724, EC 6.3.4.21). Catalysed by nicotinate phosphoribosyltransferase: pncB (CTU_15390).
- Nicotinate D-ribonucleotide => Nicotinate D-ribonucleoside. Nicotinate D-ribonucleotide + H2O <=> Nicotinate D-ribonucleoside + Orthophosphate (R03346, EC 3.1.3.5). Catalysed by 5'-nucleotidase: nagD (CTU_12890); 5'/3'-nucleotidase: surE (CTU_33170); 5'-nucleotidase / UDP-sugar diphosphatase: ushA (CTU_10880).
- Nicotinate D-ribonucleoside <=> Nicotinate. Nicotinate D-ribonucleoside + Orthophosphate <=> Nicotinate + alpha-D-Ribose 1-phosphate + H+ (R02295, EC 2.4.2.1). Catalysed by purine-nucleoside phosphorylase: xapA (CTU_36190); purine-nucleoside phosphorylase: deoD (CTU_05990).
- Deamino-NAD+ => Nicotinate D-ribonucleotide. Deamino-NAD+ + H2O <=> AMP + Nicotinate D-ribonucleotide (R03004, EC 3.6.1.22, 3.6.1.9). Catalysed by NAD+ diphosphatase: nudC (CTU_03070); nucleoside triphosphate diphosphatase: mazG (CTU_33420).
- Nicotinamide => Nicotinate. Nicotinamide + H2O <=> Nicotinate + Ammonia (R01268, EC 3.5.1.19). Catalysed by nicotinamidase/pyrazinamidase: pncA (CTU_18060).
- NAD+ => Nicotinamide D-ribonucleotide. NAD+ + H2O <=> AMP + Nicotinamide D-ribonucleotide (R00103, EC 3.6.1.22, 3.6.1.9). Catalysed by NAD+ diphosphatase: nudC; nucleoside triphosphate diphosphatase: mazG.
- Nicotinamide D-ribonucleotide <=> NAD+. ATP + Nicotinamide D-ribonucleotide <=> Diphosphate + NAD+ (R00137, EC 2.7.7.1, 2.7.7.18). Catalysed by nicotinate-nucleotide adenylyltransferase: nadD; HTH-type transcriptional regulator, transcriptional repressor of NAD biosynthesis genes: nadR.
- NAD+ => NADP+. ATP + NAD+ <=> ADP + NADP+ (R00104, EC 2.7.1.23). Catalysed by NAD+ kinase: ppnK (CTU_32010).
- NAD+ <=> NADP+. NADPH + NAD+ <=> NADP+ + NADH (R00112, EC 1.6.1.1). Catalysed by NAD(P) transhydrogenase: sthA (CTU_01970).
- NAD+ => Nicotinamide. NAD+ + Histone N6-acetyl-L-lysine + H2O <=> Nicotinamide + Histone-L-lysine + O-Acetyl-ADP-ribose + H+ (R10633, EC 2.3.1.286). Catalysed by NAD-dependent protein deacetylase/lipoamidase: npdA (CTU_16990).
- NAD+ => Nicotinamide. NAD+ + Protein N6-acetyl-L-lysine + H2O <=> Nicotinamide + Protein lysine + O-Acetyl-ADP-ribose + H+ (R10634, EC 2.3.1.286). Catalysed by NAD-dependent protein deacetylase/lipoamidase: npdA.
- NAD+ <=> NADP+. NADPH + NAD+ + H+ <=> NADP+ + NADH + H+ (R13176, EC 7.1.1.1). Catalysed by proton-translocating NAD(P)+ transhydrogenase subunit alpha: pntA (CTU_20300); proton-translocating NAD(P)+ transhydrogenase subunit beta: pntB (CTU_20310).
- Nicotinamide D-ribonucleotide <=> Nicotinamide. Nicotinamide D-ribonucleotide + Diphosphate <=> Nicotinamide + 5-Phospho-alpha-D-ribose 1-diphosphate (R01271, EC 2.4.2.12). Catalysed by nicotinamide phosphoribosyltransferase: CTU_38680.
- Nicotinamide D-ribonucleotide => Nicotinate D-ribonucleotide. Nicotinamide D-ribonucleotide + H2O <=> Nicotinate D-ribonucleotide + Ammonia (R02322, EC 3.5.1.42). Catalysed by nicotinamide-nucleotide amidase: ygaD (CTU_32950).
- Nicotinamide D-ribonucleotide => Nicotinamide-beta-riboside. Nicotinamide D-ribonucleotide + H2O <=> Nicotinamide-beta-riboside + Orthophosphate (R02323, EC 3.1.3.5). Catalysed by 5'-nucleotidase: nagD; 5'/3'-nucleotidase: surE; 5'-nucleotidase / UDP-sugar diphosphatase: ushA.
- Nicotinamide-beta-riboside <=> Nicotinamide. Nicotinamide-beta-riboside + Orthophosphate <=> Nicotinamide + alpha-D-Ribose 1-phosphate (R02294, EC 2.4.2.1). Catalysed by purine-nucleoside phosphorylase: xapA; purine-nucleoside phosphorylase: deoD.
- Nicotinamide-beta-riboside => Nicotinamide D-ribonucleotide. ATP + Nicotinamide-beta-riboside <=> ADP + Nicotinamide D-ribonucleotide (R02324, EC 2.7.1.22). Catalysed by HTH-type transcriptional regulator, transcriptional repressor of NAD biosynthesis genes: nadR.

Name of this pathway: Nicotinate and nicotinamide metabolism - Cronobacter turicensis
KEGG pathway ctu00760
Class: Metabolism > Metabolism of cofactors and vitamins

[Modules complete in this genome]
- NAD biosynthesis, aspartate => quinolinate => NAD (M00115)
